EMBL GEMs Xanthomonas sacchari R1: Glycolysis / Gluconeogenesis
Organism: Xanthomonas sacchari R1
17 reactions and 22 genes.
The model file names no subsystems; reactions are grouped by the subsystem or pathway that their identifiers have in BiGG, VMH, KEGG or MetaCyc, so a group may be only a fragment of its pathway.

1. Alcohol dehydrogenase (ethanol, NADP), EC 1.1.1.1, 1.1.1.184, 1.1.1.2
   Ethanol + NADP+ ⇌ Acetaldehyde + H+ + NADPH  (cytosol)
   Genes: WP_043092849.1 or WP_043094355.1

2. Enolase, EC 4.2.1.11
   D-Glycerate 2-phosphate ⇌ H2O + Phosphoenolpyruvate  (cytosol)
   Genes: WP_043095786.1

3. Pyruvate kinase, EC 2.7.1.40
   ADP + H+ + Phosphoenolpyruvate → ATP + Pyruvate  (cytosol)
   Genes: fabF [WP_010342474_1] or WP_026144035.1

4. Phosphoenolpyruvate synthase, EC 2.7.9.2
   ATP + H2O + Pyruvate → AMP + 2 H+ + Phosphoenolpyruvate + Phosphate  (cytosol)
   Genes: WP_043092078.1

5. Fructose-bisphosphatase, EC 3.1.3.11
   D-Fructose 1,6-bisphosphate + H2O → D-Fructose 6-phosphate + Phosphate  (cytosol)
   Genes: WP_043093903.1

6. Glucose-6-phosphate isomerase, EC 5.3.1.9
   D-Glucose 6-phosphate ⇌ D-Fructose 6-phosphate  (cytosol)
   Genes: WP_017916973.1

7. Glucose-1-phosphatase, EC 3.1.3.10
   D-Glucose 1-phosphate + H2O → D-Glucose + Phosphate  (periplasm)
   Genes: WP_082028773.1

8. Hexokinase (D-glucose:ATP), EC 2.7.1.2
   ATP + D-Glucose → ADP + D-Glucose 6-phosphate + H+  (cytosol)
   Genes: WP_017910493.1 or WP_017917730.1 or WP_043093002.1

9. Phosphoglycerate mutase, EC 5.4.2.12
   D-Glycerate 2-phosphate ⇌ 3-Phospho-D-glycerate  (cytosol)
   Genes: gpmA [WP_010342084_1] or WP_017910762.1 or WP_043094116.1

10. Phosphoglycerate kinase, EC 2.7.2.3
   3-Phospho-D-glycerate + ATP ⇌ 3-Phospho-D-glyceroyl phosphate + ADP  (cytosol)
   Genes: WP_043094945.1

11. Glyceraldehyde-3-phosphate dehydrogenase, EC 1.2.1.59
   Glyceraldehyde 3-phosphate + NAD+ + Phosphate ⇌ 3-Phospho-D-glyceroyl phosphate + H+ + NADH  (cytosol)
   Genes: WP_043094937.1

12. Triose-phosphate isomerase, EC 5.3.1.1
   Dihydroxyacetone phosphate ⇌ Glyceraldehyde 3-phosphate  (cytosol)
   Genes: WP_043092571.1

13. 1,4-alpha-glucan branching enzyme (glycogen -> bglycogen), EC 2.4.1.18
   Glycogen → Branching glycogen  (cytosol)
   Genes: WP_043094577.1

14. Glycogen debranching enzyme (bglycogen -> glycogen), EC 2.4.1.18
   Branching glycogen → Glycogen  (cytosol)
   Genes: WP_043095886.1

15. Glycogen phosphorylase
   Glycogen + Phosphate → D-Glucose 1-phosphate  (cytosol)
   Genes: WP_043094577.1

16. Glucose-1-phosphate adenylyltransferase, EC 2.7.7.27
   ATP + D-Glucose 1-phosphate + H+ → ADPglucose + Diphosphate  (cytosol)
   Genes: WP_043092104.1

17. Glycogen synthase (ADPGlc), EC 2.4.1.21
   ADPglucose → ADP + Glycogen + H+  (cytosol)
   Genes: WP_043094661.1